Organism: Lolium perenne

Inferred computationally, by protein orthology, from the curated rice pathway; names of forms and residue numbers follow that pathway's proteins.

Steps, following the curated links (steps without a link are placed after those that make their inputs):

Step 1: dihydroneopterin aldolase
dihydroneopterin => glycolaldehyde + 6-hydroxymethyl-dihydropterin
Compartment: cytosol
Catalysed by: KYUSg_chr7.23936, dihydroneopterin aldolase activity (EC 4.1.2.25)
Where:
  dihydroneopterin = 7,8-dihydroneopterin
Leads to: step 2

Step 2: 2-amino-4-hydroxy-6-hydroxymethyldihydropteridine pyrophosphokinase
6-hydroxymethyl-dihydropterin + ATP => 2-amino-4-hydroxy-6-hydroxymethyl-7,8-dihydropteridine diphosphate + AMP
Compartment: cytosol
Catalysed by: 2-amino-4-hydroxy-6-hydroxymethyldihydropteridine diphosphokinase, 2-amino-4-hydroxy-6-hydroxymethyldihydropteridine diphosphokinase activity (EC 2.7.6.3)
Where:
  2-amino-4-hydroxy-6-hydroxymethyl-7,8-dihydropteridine diphosphate = (2-amino-4-hydroxy-7,8-dihydropteridin-6-yl)methyl trihydrogen diphosphate
  2-amino-4-hydroxy-6-hydroxymethyldihydropteridine diphosphokinase = any of Homologues of folic acid synthesis protein (LOC_OS07G42632.1), Homologues of OsFBX395 - F-box domain containing protein (LOC_OS11G03680.1)
  Homologues of folic acid synthesis protein (LOC_OS07G42632.1) = any of LOC127332661, LOC127296731
  Homologues of OsFBX395 - F-box domain containing protein (LOC_OS11G03680.1) = any of LOC127295701, LOC127295703
Leads to: step 3

Step 3: Dihydropteroate synthase
ABENZ + 2-amino-4-hydroxy-6-hydroxymethyl-7,8-dihydropteridine diphosphate => 7,8-dihydropteroate + PPi
Compartment: cytosol
Catalysed by: dihydropteroate synthase, dihydropteroate synthase activity (EC 2.5.1.15)
Where:
  ABENZ = 4-aminobenzoic acid
  7,8-dihydropteroate = 7,8-dihydropteroic acid
  dihydropteroate synthase = any of Homologues of folic acid synthesis protein (LOC_OS07G42632.1), KYUSg_chr1.19007

Step 4: dihydrofolate reductase
DHF + NADPH + H+ => NADP+ + THF
Compartment: cytosol
Catalysed by: dihydrofolate reductase, dihydrofolate reductase activity (EC 1.5.1.3)
Where:
  DHF = dihydrofolate(2-)
  THF = (6S)-5,6,7,8-tetrahydrofolate(2-)
  dihydrofolate reductase = any of LOC127307748, Homologues of bifunctional dihydrofolate reductase-thymidylate synthase (LOC_OS11G29390.1)
  Homologues of bifunctional dihydrofolate reductase-thymidylate synthase (LOC_OS11G29390.1) = any of KYUSg_chr5.5969, LOC127337252
Leads to: step 6, step 5

Step 5: tetrahydrofolate synthase
ATP + L-Glu + THF => ADP + Pi + THF-L-glutamate
Compartment: cytosol
Catalysed by: tetrahydrofolate synthase, tetrahydrofolylpolyglutamate synthase activity (EC 6.3.2.17)
Where:
  L-Glu = L-glutamate(1-)
  THF-L-glutamate = 5,6,7,8-tetrahydrofolyl-L-glutamic acid
  tetrahydrofolate synthase = any of KYUSg_chr1.19554, LOC127297652, KYUSg_chr1.24670

Step 6: folylpolyglutamate synthetase
ATP + a tetrahydrofolate polyglutamate + L-Glu => ADP + Pi + a tetrahydrofolate polyglutamate
Compartment: cytosol
Catalysed by: tetrahydrofolate synthase, tetrahydrofolylpolyglutamate synthase activity (EC 6.3.2.17)

Step 7: an N10-formyl-tetrahydrofolate+ADP+phosphate->a tetrahydrofolate polyglutamate+ATP+formate
an N10-formyl-tetrahydrofolate + ADP + Pi => a tetrahydrofolate polyglutamate + ATP + HCOOH
Compartment: cytosol
Catalysed by: KYUSg_chr5.33321
Where:
  HCOOH = formate

Genes (13): KYUSg_chr1.19007, KYUSg_chr1.19554, KYUSg_chr1.24670, KYUSg_chr5.33321, KYUSg_chr5.5969, KYUSg_chr7.23936, LOC127295701, LOC127295703, LOC127296731, LOC127297652, LOC127307748, LOC127332661, LOC127337252

Name of the pathway: Tetrahydrofolate biosynthesis II
Plant Reactome R-LPR-1119523; GO: tetrahydrofolate biosynthetic process (GO:0046654)

Part of: Cofactor biosyntheses